TRNA-queuosine biosynthesis in Ewingella americana

Class: tRNA modification. Proteins placed by automatic annotation (unreviewed entries).

Member: preQ1 synthase (EC 1.7.1.13). Genes: queF (EAH77_13925, A0A502GG15)
  7-aminomethyl-7-carbaguanine + 2 NADP(+) = 7-cyano-7-carbaguanine + 2 NADPH + 3 H(+) [RHEA:13409]
Member: tRNA-guanosine(34) preQ1 transglycosylase (EC 2.4.2.29). Genes: tgt (EAH77_05115, A0A502GQ00)
  7-aminomethyl-7-carbaguanine + guanosine(34) in tRNA = 7-aminomethyl-7-carbaguanosine(34) in tRNA + guanine [RHEA:24104]
Member: S-adenosylmethionine:tRNA ribosyltransferase-isomerase (EC 2.4.99.17). Genes: queA (EAH77_05120, A0A502GSG6)
  7-aminomethyl-7-carbaguanosine(34) in tRNA + S-adenosyl-L-methionine = epoxyqueuosine(34) in tRNA + adenine + L-methionine + 2 H(+) [RHEA:32155]
Member: epoxyqueuosine reductase (EC 1.17.99.6). Genes: queG (EAH77_13575, A0A502GKZ7), queH (EAH77_01665, A0A502GS25)
  epoxyqueuosine(34) in tRNA + AH2 = queuosine(34) in tRNA + A + H2O [RHEA:32159]
